Oxidative phosphorylation in Oncorhynchus mykiss

Class: Energy metabolism. Proteins placed by automatic annotation (unreviewed entries).

Member: cytochrome-c oxidase (EC 7.1.1.9). Genes: COI (B2LIU8)
  4 Fe(II)-[cytochrome c] + O2 + 8 H(+)(in) = 4 Fe(III)-[cytochrome c] + 2 H2O + 4 H(+)(out) [RHEA:11436]
Other members. Genes: COX5A (C1BEU5), COX6C (C1BEX5), COX41 (C1BFK6), CX6C2 (C1BGU7), CX6A1 (C1BH66), LOC110535720 (A0A060W7G5), LOC110525312 (A0A060WFE3), ENSOMYG00000039828.2 (A0A060WH21), ENSOMYG00000041573.2 (A0A060WPS2), ENSOMYG00000018262.2 (A0A060WU73), LOC110532258 (A0A060X0V7), ENSOMYG00000025832.2 (A0A060XCN4), ENSOMYG00000006496.2 (A0A060YY36), ENSOMYG00000003162.2 (A0A8C7M4F3), ENSOMYG00000004044 (A0A8C7NHT8), ENSOMYG00000043318.2 (A0A8C7P5Z8), LOC110527679 (A0A8C7PER2), ENSOMYG00000020610.2 (A0A8C7R240), ENSOMYG00000027348.2 (A0A8C7RZL1), LOC110524599 (A0A8C7S0R2), ENSOMYG00000035467.2 (A0A8C7T8Q6), LOC110506495 (A0A8C7V2A6), LOC110535290 (A0A8C7VWB7), ENSOMYG00000027406.2 (A0A8C7VY20), cox4i1 (A0A8C7W089), ENSOMYG00000031841.2 (A0A8C7W4K6), ENSOMYG00000053845.1 (A0A8K9UXW8), ENSOMYG00000068197.1 (A0A8K9WZF0)
